A KEGG organism pathway
Organism: Liquorilactobacillus nagelii (Prokaryotes > Bacteria > Bacilli > Liquorilactobacillus)
Projected from a reference pathway through KEGG orthologs, so not all of it need apply to this organism.

Reactions:
- Phosphatidate => CDP-diacylglycerol. CTP + Phosphatidate <=> Diphosphate + CDP-diacylglycerol (R01799, EC 2.7.7.41). Catalysed by phosphatidate cytidylyltransferase: BSQ50_06610.
- 1,2-Diacyl-sn-glycerol => Phosphatidate. ATP + 1,2-Diacyl-sn-glycerol <=> ADP + Phosphatidate (R02240, EC 2.7.1.107). Catalysed by diacylglycerol kinase (ATP): BSQ50_00650, BSQ50_01565.
- sn-Glycero-3-phosphocholine => sn-Glycerol 3-phosphate + Choline. sn-Glycero-3-phosphocholine + H2O <=> Choline + sn-Glycerol 3-phosphate (R01030, EC 3.1.4.46). Catalysed by glycerophosphoryl diester phosphodiesterase: BSQ50_00615.
- sn-Glycerol 3-phosphate <=> Glycerone phosphate. sn-Glycerol 3-phosphate + NAD+ <=> Glycerone phosphate + NADH + H+ (R00842, EC 1.1.1.94). Catalysed by glycerol-3-phosphate dehydrogenase (NAD(P)+): BSQ50_02545.
- 1-Acyl-sn-glycerol 3-phosphate => Phosphatidate. Phosphatidate + CoA <=> 1-Acyl-sn-glycerol 3-phosphate + Acyl-CoA (R02241, EC 2.3.1.51). Catalysed by 1-acyl-sn-glycerol-3-phosphate acyltransferase: BSQ50_06655.
- sn-Glycerol 3-phosphate <=> Glycerone phosphate. sn-Glycerol 3-phosphate + NADP+ <=> Glycerone phosphate + NADPH + H+ (R00844, EC 1.1.1.94). Catalysed by glycerol-3-phosphate dehydrogenase (NAD(P)+): BSQ50_02545.
- sn-Glycerol 3-phosphate <=> Glycerone phosphate. sn-Glycerol 3-phosphate + FAD <=> Glycerone phosphate + FADH2 (R00848, EC 1.1.5.3). Catalysed by glycerol-3-phosphate dehydrogenase: BSQ50_00535.
- sn-Glycerol 3-phosphate => CDP-glycerol. CTP + sn-Glycerol 3-phosphate <=> Diphosphate + CDP-glycerol (R00856, EC 2.7.7.39). Catalysed by glycerol-3-phosphate cytidylyltransferase: BSQ50_04710, BSQ50_08040.
- sn-Glycerol 3-phosphate => 1-Acyl-sn-glycerol 3-phosphate. Acyl phosphate + sn-Glycerol 3-phosphate <=> 1-Acyl-sn-glycerol 3-phosphate + Orthophosphate (R12241, EC 2.3.1.275). Catalysed by acyl phosphate:glycerol-3-phosphate acyltransferase: BSQ50_06120.
- sn-Glycero-3-phosphoethanolamine => Ethanolamine + sn-Glycerol 3-phosphate. sn-Glycero-3-phosphoethanolamine + H2O <=> Ethanolamine + sn-Glycerol 3-phosphate (R01470, EC 3.1.4.46). Catalysed by glycerophosphoryl diester phosphodiesterase: BSQ50_00615.
- CDP-diacylglycerol => Phosphatidylglycerophosphate. CDP-diacylglycerol + sn-Glycerol 3-phosphate <=> CMP + Phosphatidylglycerophosphate (R01801, EC 2.7.8.5). Catalysed by CDP-diacylglycerol---glycerol-3-phosphate 3-phosphatidyltransferase: BSQ50_02865.
- Phosphatidylglycerophosphate => Phosphatidylglycerol. Phosphatidylglycerophosphate + H2O <=> Phosphatidylglycerol + Orthophosphate (R02029, EC 3.1.3.27). Catalysed by phosphatidylglycerophosphatase: BSQ50_07465.
- Phosphatidylglycerol => Cardiolipin. 2 Phosphatidylglycerol <=> Cardiolipin + Glycerol (R07390, EC 2.7.8.-). Catalysed by cardiolipin synthase A/B: BSQ50_04140.

Name of this pathway: Glycerophospholipid metabolism - Liquorilactobacillus nagelii
KEGG pathway lng00564
Class: Metabolism > Lipid metabolism
